Organism: Sequoiadendron giganteum
Source: MapMan bin assignment (PLAZA 5.0)

Genes assigned to this bin (2):
- SEGI_31771
- SEGI_30554

MapMan bin: Vesicle trafficking > post-Golgi trafficking > vesicle tethering > RAB5-RAB7-dependent pathway > RAB5 canonical effector (EREX)
Identifier: 22.3.4.5.3
Parent bin: Vesicle trafficking > post-Golgi trafficking > vesicle tethering > RAB5-RAB7-dependent pathway
